Pathway: Polycyclic aromatic hydrocarbon degradation - Vreelandella titanicae
KEGG pathway htt00624
Organism: Vreelandella titanicae (Prokaryotes > Bacteria > other Gammaproteobacteria > Vreelandella)
Derived from the reference map by orthology, which does not show that the pathway is active here.
Only part of this genome's gene assignments is listed here.
Class: Metabolism > Xenobiotics biodegradation and metabolism

[Reactions]
  3,4-Dihydroxybenzoate => 3-Carboxy-cis,cis-muconate. 3,4-Dihydroxybenzoate + Oxygen <=> 3-Carboxy-cis,cis-muconate (R01631, EC 1.13.11.3). Catalysed by protocatechuate 3,4-dioxygenase, alpha subunit: pcaG (HZS52_05230); protocatechuate 3,4-dioxygenase, beta subunit: pcaH (HZS52_05225).
